Fructose and mannose metabolism in Trichoplax adhaerens
Subsystem of Path2Models BMID000000141392, a genome-scale metabolic model of Trichoplax adhaerens. It holds 19 reactions and 18 genes.
The model assigns no subsystems; reactions are grouped by the KEGG pathway of their KEGG reaction, so a group may be only a fragment of its pathway. Arrows are two-way because the pipeline did not curate directions.

- D-fructofuranose 1,6-bisphosphate(4-) ⇌ D-glyceraldehyde 3-phosphate + glycerone phosphate in the intracellular. D-fructose-1,6-bisphosphate D-glyceraldehyde-3-phosphate-lyase (glycerone-phosphate-forming) (EC 4.1.2.13), encoded by TRIADDRAFT_38271.
- glycerone phosphate ⇌ D-glyceraldehyde 3-phosphate in the intracellular. D-glyceraldehyde-3-phosphate aldose-ketose-isomerase (EC 5.3.1.1), encoded by TRIADDRAFT_38509.
- D-glyceraldehyde + glycerone phosphate ⇌ D-fructofuranose 1-phosphate(2-) in the intracellular. D-Fructose 1-phosphate D-glyceraldehyde-3-phosphate-lyase (EC 4.1.2.13), encoded by TRIADDRAFT_38271.
- H(+) + ADP + D-fructofuranose 1-phosphate(2-) ⇌ beta-D-fructofuranose + ATP in the intracellular. ATP:D-fructose 1-phosphotransferase (EC 2.7.1.3), encoded by TRIADDRAFT_58015.
- H(+) + ADP + beta-D-fructofuranose 6-phosphate(2-) ⇌ beta-D-fructofuranose + ATP in the intracellular. ATP:D-fructose 6-phosphotransferase (EC 2.7.1.1, 2.7.1.4), encoded by TRIADDRAFT_50939.
- 2 H(+) + Protein histidine + D-fructofuranose 1-phosphate(2-) ⇌ beta-D-fructofuranose + Protein N(pi)-phospho-L-histidine in the intracellular. Protein-N(pai)-phosphohistidine:sugar N(pai)-phosphotransferase (EC 2.7.1.69), encoded by TRIADDRAFT_58015.
- 2 H(+) + D-mannopyranose 6-phosphate(2-) + Protein histidine ⇌ D-mannopyranose + Protein N(pi)-phospho-L-histidine in the intracellular. Protein-N(pai)-phosphohistidine:sugar N(pai)-phosphotransferase (EC 2.7.1.69), encoded by TRIADDRAFT_50939.
- H(+) + D-mannopyranose 6-phosphate(2-) + ADP ⇌ D-mannopyranose + ATP in the intracellular. ATP:D-mannose 6-phosphotransferase (EC 2.7.1.1, 2.7.1.7), encoded by TRIADDRAFT_50939.
- H(+) + D-fructofuranose 1,6-bisphosphate(4-) + ADP ⇌ ATP + beta-D-fructofuranose 6-phosphate(2-) in the intracellular. ATP:D-fructose-6-phosphate 1-phosphotransferase (EC 2.7.1.11), encoded by TRIADDRAFT_28803 or TRIADDRAFT_37385.
- H2O + D-fructofuranose 1,6-bisphosphate(4-) ⇌ beta-D-fructofuranose 6-phosphate(2-) + phosphate in the intracellular. D-Fructose-1,6-bisphosphate 1-phosphohydrolase (EC 3.1.3.11), encoded by TRIADDRAFT_37385 or TRIADDRAFT_28803.
- H2O + beta-D-fructofuranose 2,6-bisphosphate(4-) ⇌ beta-D-fructofuranose 6-phosphate(2-) + phosphate in the intracellular. beta-D-fructose-2,6-bisphosphate 2-phosphohydrolase (EC 3.1.3.25, 3.1.3.46), encoded by TRIADDRAFT_24566 or TRIADDRAFT_37504 or TRIADDRAFT_54326.
- beta-D-fructofuranose 6-phosphate(2-) ⇌ D-mannopyranose 6-phosphate(2-) in the intracellular. D-mannose-6-phosphate aldose-ketose-isomerase (EC 5.3.1.8), encoded by TRIADDRAFT_30639.
- alpha-D-mannose 1-phosphate(2-) ⇌ D-mannopyranose 6-phosphate(2-) in the intracellular. D-mannose 6-phosphate 1,6-phosphomutase (EC 5.4.2.8), encoded by TRIADDRAFT_52968.
- H(+) + beta-L-fucose 1-phosphate(2-) + GTP ⇌ diphosphate(3-) + GDP-beta-L-fucose(2-) in the intracellular. GTP:beta-L-fucose-1-phosphate guanylyltransferase (EC 2.7.7.30), encoded by TRIADDRAFT_24800.
- H(+) + GDP-4-dehydro-6-deoxy-alpha-D-mannose(2-) + NADPH ⇌ GDP-beta-L-fucose(2-) + NADP(+) in the intracellular. GDP-L-fucose:NADP+ 4-oxidoreductase (3,5-epimerizing) (EC 1.1.1.271), encoded by TRIADDRAFT_14880.
- H(+) + GTP + alpha-D-mannose 1-phosphate(2-) ⇌ diphosphate(3-) + GDP-alpha-D-mannose in the intracellular. GTP:alpha-D-mannose-1-phosphate guanylyltransferase (EC 2.7.7.13), encoded by TRIADDRAFT_22620 or TRIADDRAFT_33563.
- H2O + GDP-4-dehydro-6-deoxy-alpha-D-mannose(2-) ⇌ GDP-alpha-D-mannose in the intracellular. GDP-mannose 4,6-hydro-lyase (GDP-4-dehydro-6-deoxy-D-mannose-forming) (EC 4.2.1.47), encoded by TRIADDRAFT_50808.
- H(+) + GDP-alpha-D-mannose + phosphate ⇌ H(+) + GDP(2-) + alpha-D-mannose 1-phosphate(2-) in the intracellular. GDP:D-mannose-1-phosphate guanylyltransferase (EC 2.7.7.22), encoded by TRIADDRAFT_22620 or TRIADDRAFT_33563.
- H(+) + beta-L-fucose 1-phosphate(2-) + ADP ⇌ ATP + L-fucose in the intracellular. ATP:6-deoxy-L-galactose 1-phosphotransferase (EC 2.7.1.52), encoded by TRIADDRAFT_55543 or TRIADDRAFT_55544.